Protein lipoylation via endogenous pathway in Epilithonimonas mollis

Class: Protein modification. Proteins placed by automatic annotation (unreviewed entries).

Sub-pathway: protein N(6)-(lipoyl)lysine from octanoyl-[acyl-carrier-protein]
Step 1 of 2: lipoyl(octanoyl) transferase (EC 2.3.1.181). Genes: lipB (SAMN05444371_2985, A0A1M6TWT2)
  octanoyl-[ACP] + L-lysyl-[protein] = N(6)-octanoyl-L-lysyl-[protein] + holo-[ACP] + H(+) [RHEA:17665]
Step 2 of 2: lipoyl synthase (EC 2.8.1.8). Genes: lipA (SAMN05444371_2180, A0A1M6S0V7)
  [[Fe-S] cluster scaffold protein carrying a second [4Fe-4S](2+) cluster] + N(6)-octanoyl-L-lysyl-[protein] + 2 oxidized [2Fe-2S]-[ferredoxin] + 2 S-adenosyl-L-methionine + 4 H(+) = [[Fe-S] cluster scaffold protein] + N(6)-[(R)-dihydrolipoyl]-L-lysyl-[protein] + 4 Fe(3+) + 2 hydrogen sulfide + 2 5'-deoxyadenosine + 2 L-methionine + 2 reduced [2Fe-2S]-[ferredoxin] [RHEA:16585]
